Archaeosine-tRNA biosynthesis in Methanoculleus thermophilus

Class: tRNA modification. Proteins placed by automatic annotation (unreviewed entries).

Member: tRNA-guanine(15) transglycosylase (EC 2.4.2.48). Genes: tgtA (SAMN04488571_10751, A0A1G9AVA0)
  guanosine(15) in tRNA + 7-cyano-7-carbaguanine = 7-cyano-7-carbaguanosine(15) in tRNA + guanine [RHEA:43164]
Other members. Genes: SAMN04488571_10752 (A0A1G9AX12)
